Protein lipoylation via endogenous pathway in Candidatus Hakubella thermalkaliphila

Class: Protein modification. Proteins placed by automatic annotation (unreviewed entries).

Sub-pathway: protein N(6)-(lipoyl)lysine from octanoyl-[acyl-carrier-protein]
Step 1 of 2: lipoyl(octanoyl) transferase (EC 2.3.1.181). Genes: lipB (HKBW3S33_00751, A0A6V8NWI9), lipB (HKBW3S34_02339, A0A6V8Q638)
  octanoyl-[ACP] + L-lysyl-[protein] = N(6)-octanoyl-L-lysyl-[protein] + holo-[ACP] + H(+) [RHEA:17665]
Step 2 of 2: lipoyl synthase (EC 2.8.1.8). Genes: lipA (HKBW3S34_01236, A0A6V8PXL9)
  [[Fe-S] cluster scaffold protein carrying a second [4Fe-4S](2+) cluster] + N(6)-octanoyl-L-lysyl-[protein] + 2 oxidized [2Fe-2S]-[ferredoxin] + 2 S-adenosyl-L-methionine + 4 H(+) = [[Fe-S] cluster scaffold protein] + N(6)-[(R)-dihydrolipoyl]-L-lysyl-[protein] + 4 Fe(3+) + 2 hydrogen sulfide + 2 5'-deoxyadenosine + 2 L-methionine + 2 reduced [2Fe-2S]-[ferredoxin] [RHEA:16585]

Not placed at a step:
Other members. Genes: HKBW3S33_02282 (A0A6V8PDI1)
